Organism: Rubellimicrobium rubrum. Proteins placed by automatic annotation (unreviewed entries).

Sub-pathway: chorismate from D-erythrose 4-phosphate and phosphoenolpyruvate
Step 2 of 7: 3-dehydroquinate synthase (EC 4.2.3.4). Genes: aroB (FHG66_06060, A0A5C4MY99)
  7-phospho-2-dehydro-3-deoxy-D-arabino-heptonate = 3-dehydroquinate + phosphate [RHEA:21968]
Step 3 of 7: 3-dehydroquinate dehydratase (EC 4.2.1.10). Genes: aroQ (FHG66_16890, A0A5C4MTM7)
  3-dehydroquinate = 3-dehydroshikimate + H2O [RHEA:21096]
Step 4 of 7: shikimate dehydrogenase (NADP(+)) (EC 1.1.1.25). Genes: aroE (FHG66_14920, A0A5C4MRL5)
  shikimate + NADP(+) = 3-dehydroshikimate + NADPH + H(+) [RHEA:17737]
Step 5 of 7: shikimate kinase (EC 2.7.1.71). Genes: aroK (FHG66_06055, A0A5C4N194)
  shikimate + ATP = 3-phosphoshikimate + ADP + H(+) [RHEA:13121]
Step 6 of 7: 3-phosphoshikimate 1-carboxyvinyltransferase (EC 2.5.1.19). Genes: aroA (FHG66_12345, A0A5C4MSW6)
  3-phosphoshikimate + phosphoenolpyruvate = 5-O-(1-carboxyvinyl)-3-phosphoshikimate + phosphate [RHEA:21256]
Step 7 of 7: chorismate synthase (EC 4.2.3.5). Genes: aroC (FHG66_13205, A0A5C4MWL3)
  5-O-(1-carboxyvinyl)-3-phosphoshikimate = chorismate + phosphate [RHEA:21020]

Pathway: chorismate biosynthesis (metabolic intermediate biosynthesis) in Rubellimicrobium rubrum.
